Organism: Tarenaya hassleriana
Source: MapMan bin assignment (PLAZA 5.0)

Genes assigned to this bin (4):
THA.LOC104804098, THA.LOC104805280, THA.LOC104825667, THA.LOC104824007

MapMan bin: Protein biosynthesis > translation initiation > mRNA loading > mRNA unwinding factor (eIF4B)
Identifier: 17.4.2.2
Parent bin: Protein biosynthesis > translation initiation > mRNA loading
